Organism: Trinickia terrae. Proteins placed by automatic annotation (unreviewed entries).

Other members. Genes: acpP (FAZ69_22905, A0A4V5PIC7)

Pathway: KDO(2)-lipid A biosynthesis (glycolipid biosynthesis) in Trinickia terrae.
